Pathway: Exopolysaccharide biosynthesis - Ruoffia tabacinasalis
KEGG pathway rtf00543
Organism: Ruoffia tabacinasalis (Prokaryotes > Bacteria > Bacilli > Ruoffia)
Genes are placed on KEGG's reference pathway by orthology. The organism may not use every step.
Only part of this genome's gene assignments is listed here.
Class: Metabolism > Glycan biosynthesis and metabolism

[Genes]
epsC (VQP54_07595): serine O-acetyltransferase [K00640; EC 2.3.1.30]
